# Acarbose and validamycin biosynthesis - Mycobacterium paraterrae
KEGG pathway mpaa00525
Organism: Mycobacterium paraterrae (Prokaryotes > Bacteria > Actinomycetota > Mycobacterium)
Genes are placed on KEGG's reference pathway by orthology. The organism may not use every step.
Class: Metabolism > Biosynthesis of other secondary metabolites

## Reactions
D-Glucose 1-phosphate => dTDP-glucose. dTTP + D-Glucose 1-phosphate <=> Diphosphate + dTDP-glucose (R02328, EC 2.7.7.24). Catalysed by glucose-1-phosphate thymidylyltransferase: rfbA (MKK62_22485).
dTDP-glucose => dTDP-4-oxo-6-deoxy-D-glucose. dTDP-glucose <=> dTDP-4-oxo-6-deoxy-D-glucose + H2O (R06513, EC 4.2.1.46). Catalysed by dTDP-glucose 4,6-dehydratase: MKK62_16035, rfbB (MKK62_19685).
